Urea cycle in Gemmobacter megaterium

Class: Nitrogen metabolism. Proteins placed by automatic annotation (unreviewed entries).

Sub-pathway: L-ornithine and urea from L-arginine
Step 1 of 1: arginase (EC 3.5.3.1). Genes: SAMN05421774_101348 (A0A1N7KDA5)
  L-arginine + H2O = urea + L-ornithine [RHEA:20569]
